Pathway: Nitrogen metabolism - Flavobacterium nakdongense
KEGG pathway fnd00910
Organism: Flavobacterium nakdongense (Prokaryotes > Bacteria > Bacteroidota > Flavobacterium)
Projected from a reference pathway through KEGG orthologs, so not all of it need apply to this organism.
Only part of this genome's gene assignments is listed here.
Class: Metabolism > Energy metabolism

Reactions:
  Ammonia => L-Glutamine. ATP + L-Glutamate + Ammonia <=> ADP + Orthophosphate + L-Glutamine (R00253, EC 6.3.1.2). Catalysed by glutamine synthetase: RF683_04375.
  L-Glutamate <=> Ammonia. L-Glutamate + NADP+ + H2O <=> 2-Oxoglutarate + Ammonia + NADPH + H+ (R00248, EC 1.4.1.4). Catalysed by glutamate dehydrogenase (NADP+): gdhA (RF683_00765).
